Glycolysis / Gluconeogenesis in Streptococcus macacae NCTC 11558
Subsystem of EMBL GEMs Streptococcus macacae NCTC 11558, a genome-scale metabolic model of Streptococcus macacae NCTC 11558. It holds 18 reactions and 25 genes.
The model file names no subsystems; reactions are grouped by the subsystem or pathway that their identifiers have in BiGG, VMH, KEGG or MetaCyc, so a group may be only a fragment of its pathway.

- Ethanol + NADP+ <=> Acetaldehyde + H+ + NADPH in the cytosol. Alcohol dehydrogenase (ethanol, NADP) (EC 1.1.1.1, 1.1.1.184, 1.1.1.2), encoded by WP_003080182.1.
- D-Glycerate 2-phosphate <=> H2O + Phosphoenolpyruvate in the cytosol. Enolase (EC 4.2.1.11), encoded by WP_003078838.1.
- ADP + H+ + Phosphoenolpyruvate => ATP + Pyruvate in the cytosol. Pyruvate kinase (EC 2.7.1.40), encoded by WP_003081397.1 or WP_003081568.1.
- L-Lactate + NAD+ <=> H+ + NADH + Pyruvate in the cytosol. L-lactate dehydrogenase (EC 1.1.1.27), encoded by WP_003081961.1.
- D-Glycerate 2-phosphate <=> 3-Phospho-D-glycerate in the cytosol. Phosphoglycerate mutase (EC 5.4.2.12), encoded by WP_003080420.1 or WP_003080831.1 or WP_003081212.1 or WP_003082285.1.
- 3-Phospho-D-glycerate + ATP <=> 3-Phospho-D-glyceroyl phosphate + ADP in the cytosol. Phosphoglycerate kinase (EC 2.7.2.3), encoded by WP_003081763.1.
- Glyceraldehyde 3-phosphate + NAD+ + Phosphate <=> 3-Phospho-D-glyceroyl phosphate + H+ + NADH in the cytosol. Glyceraldehyde-3-phosphate dehydrogenase (EC 1.2.1.59), encoded by WP_003078783.1 or WP_003082371.1.
- D-Fructose 1,6-bisphosphate <=> Dihydroxyacetone phosphate + Glyceraldehyde 3-phosphate in the cytosol. Fructose-bisphosphate aldolase (EC 4.1.2.13), encoded by WP_003079680.1.
- Dihydroxyacetone phosphate <=> Glyceraldehyde 3-phosphate in the cytosol. Triose-phosphate isomerase (EC 5.3.1.1), encoded by WP_003082061.1.
- D-Glucose 6-phosphate + H2O => D-Glucose + Phosphate in the cytosol. Glucose-6-phosphate phosphatase (EC 3.1.3.9), encoded by WP_040841709.1.
- ATP + D-Glucose => ADP + D-Glucose 6-phosphate + H+ in the cytosol. Hexokinase (D-glucose:ATP) (EC 2.7.1.2), encoded by WP_003079242.1.
- D-Glucose 6-phosphate <=> D-Fructose 6-phosphate in the cytosol. Glucose-6-phosphate isomerase (EC 5.3.1.9), encoded by WP_003079755.1.
- ATP + D-Fructose 6-phosphate => ADP + D-Fructose 1,6-bisphosphate + H+ in the cytosol. Phosphofructokinase (EC 2.7.1.11), encoded by WP_003081280.1.
- Glycogen => Branching glycogen in the cytosol. 1,4-alpha-glucan branching enzyme (glycogen -> bglycogen) (EC 2.4.1.18), encoded by WP_003081252.1.
- Branching glycogen + Phosphate => D-Glucose 1-phosphate in the cytosol. Glycogen phosphorylase (EC 2.4.1.1), encoded by WP_003080727.1 or WP_003082456.1.
- ATP + D-Glucose 1-phosphate + H+ => ADPglucose + Diphosphate in the cytosol. Glucose-1-phosphate adenylyltransferase (EC 2.7.7.27), encoded by WP_003079260.1 or WP_003079692.1 or WP_003080512.1.
- ADPglucose => ADP + Glycogen + H+ in the cytosol. Glycogen synthase (ADPGlc) (EC 2.4.1.21), encoded by WP_003080204.1.
- Glycogen + Phosphate => D-Glucose 1-phosphate in the cytosol. Glycogen phosphorylase, encoded by WP_003080727.1 or WP_003081252.1 or WP_003082456.1.

Genes: WP_003080182.1, WP_003078838.1, WP_003079680.1, WP_040841709.1, WP_003078783.1, WP_003082371.1, WP_003081252.1, WP_003080727.1, WP_003082456.1, WP_003080204.1, WP_003079260.1, WP_003079692.1, WP_003080512.1, WP_003079242.1, WP_003081961.1, WP_003081280.1, WP_003079755.1, WP_003081763.1, WP_003080420.1, WP_003080831.1, WP_003081212.1, WP_003082285.1, WP_003081397.1, WP_003081568.1, WP_003082061.1